Pathway: Glutathione metabolism - Kluyvera sp. CRP
KEGG pathway klu00480
Organism: Kluyvera sp. CRP (Prokaryotes > Bacteria > Enterobacteria > Kluyvera)
Projected from a reference pathway through KEGG orthologs, so not all of it need apply to this organism.
Class: Metabolism > Metabolism of other amino acids

Glutathione biosynthesis, glutamate => glutathione (module M00118, complete in this genome)
1. L-Glutamate => gamma-L-Glutamyl-L-cysteine. ATP + L-Glutamate + L-Cysteine <=> ADP + Orthophosphate + gamma-L-Glutamyl-L-cysteine (R00894, EC 6.3.2.2). Catalysed by glutamate---cysteine ligase: gshA (K7B04_24170).
2. gamma-L-Glutamyl-L-cysteine => Glutathione. ATP + gamma-L-Glutamyl-L-cysteine + Glycine <=> ADP + Orthophosphate + Glutathione (R00497, EC 6.3.2.3). Catalysed by glutathione synthase: gshB (K7B04_09025).

Further reactions
5-Oxoproline => L-Glutamate. ATP + 5-Oxoproline + 2 H2O <=> ADP + Orthophosphate + L-Glutamate (R00251, EC 3.5.2.9). Catalysed by 5-oxoprolinase (ATP-hydrolysing) subunit A: pxpA (K7B04_23185); 5-oxoprolinase (ATP-hydrolysing) subunit B: pxpB (K7B04_23195); 5-oxoprolinase (ATP-hydrolysing) subunit C: K7B04_23190.
NADPH + Glutathione disulfide => NADP+ + Glutathione. 2 Glutathione + NADP+ <=> Glutathione disulfide + NADPH + H+ (R00115, EC 1.8.1.7). Catalysed by glutathione reductase (NADPH): gorA (K7B04_06655).
Glutathione => Glutathione disulfide. Hydrogen peroxide + 2 Glutathione <=> Glutathione disulfide + 2 H2O (R00274, EC 1.11.1.9). Catalysed by glutathione peroxidase: K7B04_21940, K7B04_18325.
Glutathione => Cys-Gly + L-Glutamate. Glutathione + H2O <=> Cys-Gly + L-Glutamate (R00494, EC 3.4.19.13). Catalysed by gamma-glutamyltranspeptidase / glutathione hydrolase: ggt (K7B04_06880).
Cys-Gly => Glycine + L-Cysteine. Cys-Gly + H2O <=> L-Cysteine + Glycine (R00899, EC 3.4.11.1, 3.4.11.2, 3.4.11.23, 3.4.13.-). Catalysed by leucyl aminopeptidase: pepA (K7B04_02245), K7B04_23040; aminopeptidase N: pepN (K7B04_13600); dipeptidase D: pepD (K7B04_00215); PepB aminopeptidase: pepB (K7B04_23275).
Glutathione + L-Amino acid => (5-L-Glutamyl)-L-amino acid + Cys-Gly. Glutathione + L-Amino acid <=> Cys-Gly + (5-L-Glutamyl)-L-amino acid (R01262, EC 2.3.2.2). Catalysed by gamma-glutamyltranspeptidase / glutathione hydrolase: ggt.
Spermidine + Glutathione => Glutathionylspermidine. ATP + Glutathione + Spermidine <=> ADP + Orthophosphate + Glutathionylspermidine (R01917, EC 6.3.1.8). Catalysed by glutathionylspermidine amidase/synthetase: gss (K7B04_08815).
Glutathionylspermidine => Spermidine + Glutathione. Glutathionylspermidine + H2O <=> Glutathione + Spermidine (R01918, EC 3.5.1.78). Catalysed by glutathionylspermidine amidase/synthetase: gss.
RX + Glutathione => R-S-Glutathione. RX + Glutathione <=> Halide + R-S-Glutathione (R03522, EC 2.5.1.18). Catalysed by glutathione S-transferase: gstA (K7B04_16650), yfcF (K7B04_22220), K7B04_13060.
R-S-Glutathione => R-S-Cysteinylglycine + L-Glutamate. R-S-Glutathione + H2O <=> R-S-Cysteinylglycine + L-Glutamate (R03916, EC 2.3.2.2). Catalysed by gamma-glutamyltranspeptidase / glutathione hydrolase: ggt.
R-S-Cysteinylglycine => S-Substituted L-cysteine + Glycine. R-S-Cysteinylglycine + H2O <=> S-Substituted L-cysteine + Glycine (R04951, EC 3.4.11.1, 3.4.11.2, 3.4.11.23, 3.4.13.-). Catalysed by leucyl aminopeptidase: pepA, K7B04_23040; aminopeptidase N: pepN; dipeptidase D: pepD; PepB aminopeptidase: pepB.
Glutathione <=> Cys-Gly + 5-Oxoproline (R11861, EC 4.3.2.7). Catalysed by glutathione-specific gamma-glutamylcyclotransferase: K7B04_18565.
NADP+ => NADPH. Isocitrate + NADP+ <=> 2-Oxoglutarate + CO2 + NADPH + H+ (R00267, EC 1.1.1.42). Catalysed by isocitrate dehydrogenase: icd (K7B04_14905).
NADP+ => NADPH. 6-Phospho-D-gluconate + NADP+ <=> D-Ribulose 5-phosphate + CO2 + NADPH + H+ (R01528, EC 1.1.1.44). Catalysed by 6-phosphogluconate dehydrogenase: gndA (K7B04_20955).
NADP+ => NADPH. beta-D-Glucose 6-phosphate + NADP+ <=> D-Glucono-1,5-lactone 6-phosphate + NADPH + H+ (R02736, EC 1.1.1.363, 1.1.1.49). Catalysed by glucose-6-phosphate 1-dehydrogenase: zwf (K7B04_19645).
L-Ornithine => Putrescine. L-Ornithine <=> Putrescine + CO2 (R00670, EC 4.1.1.17). Catalysed by ornithine decarboxylase: K7B04_08925, speF (K7B04_12340).

Compounds on the reference map, across all species
NADPH; NADP+; Acetyl-CoA; L-Glutamate; Glycine; Glutathione; Ascorbate; L-Ornithine; L-Cysteine; Glutathione disulfide; Putrescine; L-Amino acid; Spermidine; gamma-L-Glutamyl-L-cysteine; Spermine; RX; Cys-Gly; Cadaverine; 5-Oxoproline; Trypanothione; R-S-Glutathione; Trypanothione disulfide; Bis-gamma-glutamylcystine; (5-L-Glutamyl)-L-amino acid; Dehydroascorbate; S-Substituted L-cysteine; S-Substituted N-acetyl-L-cysteine; R-S-Cysteinylglycine; Glutathionylspermidine; Glutathionylspermine; Bis(glutathionyl)spermine; Bis(glutathionyl)spermine disulfide; Aminopropylcadaverine; Glutathionylaminopropylcadaverine; Homotrypanothione; Homotrypanothione disulfide; Tryparedoxin; Tryparedoxin disulfide

Modules complete in this genome
Glutathione biosynthesis, glutamate => glutathione (M00118)

Related pathways
Arginine biosynthesis; Alanine, aspartate and glutamate metabolism; Cysteine and methionine metabolism; Taurine and hypotaurine metabolism; Cyanoamino acid metabolism
